Galactose metabolism in Microvirga lotononidis

Class: Carbohydrate metabolism. Proteins placed by automatic annotation (unreviewed entries).

Member: UDP-glucose 4-epimerase (EC 5.1.3.2). Genes: MicloDRAFT_00055070 (I4YLE6), MicloDRAFT_00012970 (I4Z184), MicloDRAFT_00007320 (I4Z2P1)
  UDP-alpha-D-glucose = UDP-alpha-D-galactose [RHEA:22168]
